MapMan bin: Amino acid metabolism > degradation > branched-chain amino acid > branched-chain alpha-keto acid dehydrogenase complex > E1 2-oxoisovalerate dehydrogenase subcomplex > subunit alpha
Species: Phyllostachys edulis
Database: MapMan bin assignment (PLAZA 5.0)
Identifier: 4.2.7.2.1.1
Parent bin: Amino acid metabolism > degradation > branched-chain amino acid > branched-chain alpha-keto acid dehydrogenase complex > E1 2-oxoisovalerate dehydrogenase subcomplex

Genes assigned to this bin (2):
- PH02Gene30400
- PH02Gene15649
